A KEGG organism pathway
Organism: Ostrinia furnacalis (Asian corn borer) (Eukaryotes > Animals > Insects > Lepidoptera)
Derived from the reference map by orthology, which does not show that the pathway is active here.

## Reaction sequence 1
1) Pantothenate => D-4'-Phosphopantothenate. ATP + Pantothenate <=> ADP + D-4'-Phosphopantothenate (R03018, EC 2.7.1.33). Catalysed by type II pantothenate kinase: fbl (114362155), 114363532.
2) D-4'-Phosphopantothenate => (R)-4'-Phosphopantothenoyl-L-cysteine. ATP + D-4'-Phosphopantothenate + L-Cysteine <=> AMP + Diphosphate + (R)-4'-Phosphopantothenoyl-L-cysteine (R04230, EC 6.3.2.51). Catalysed by phosphopantothenate---cysteine ligase (ATP): Ppcs (114353399).
3) (R)-4'-Phosphopantothenoyl-L-cysteine => Pantetheine 4'-phosphate. (R)-4'-Phosphopantothenoyl-L-cysteine <=> Pantetheine 4'-phosphate + CO2 (R03269, EC 4.1.1.36). Catalysed by phosphopantothenoylcysteine decarboxylase: Ppcdc (114360079).
4) Pantetheine 4'-phosphate <=> Dephospho-CoA. ATP + Pantetheine 4'-phosphate <=> Diphosphate + Dephospho-CoA (R03035, EC 2.7.7.3). Catalysed by phosphopantetheine adenylyltransferase / dephospho-CoA kinase: Ppat-Dpck (114356889).
5) Dephospho-CoA => CoA. ATP + Dephospho-CoA <=> ADP + CoA (R00130, EC 2.7.1.24). Catalysed by phosphopantetheine adenylyltransferase / dephospho-CoA kinase: Ppat-Dpck.

## Reaction sequence 2
1) Uracil <=> 5,6-Dihydrouracil. 5,6-Dihydrouracil + NADP+ <=> Uracil + NADPH + H+ (R00978, EC 1.3.1.2). Catalysed by dihydropyrimidine dehydrogenase (NADP+): su(r) (114365800).
2) 5,6-Dihydrouracil => 3-Ureidopropionate. 5,6-Dihydrouracil + H2O <=> 3-Ureidopropionate (R02269, EC 3.5.2.2). Catalysed by dihydropyrimidinase: 114365276.
3) 3-Ureidopropionate => beta-Alanine. 3-Ureidopropionate + H2O <=> beta-Alanine + CO2 + Ammonia (R00905, EC 3.5.1.6). Catalysed by beta-ureidopropionase: 114357848.
4) New starting compound: Thymine => (R)-5,6-Dihydrothymine. (R)-5,6-Dihydrothymine + NADP+ <=> Thymine + NADPH + H+ (R01415, EC 1.3.1.2). Catalysed by dihydropyrimidine dehydrogenase (NADP+): su(r).
5) (R)-5,6-Dihydrothymine => (R)-3-Ureidoisobutyrate. (R)-5,6-Dihydrothymine + H2O <=> (R)-3-Ureidoisobutyrate (R03055, EC 3.5.2.2). Catalysed by dihydropyrimidinase: 114365276.
6) (R)-3-Ureidoisobutyrate => (R)-3-Amino-2-methylpropanoate. (R)-3-Ureidoisobutyrate + H2O <=> (R)-3-Amino-2-methylpropanoate + CO2 + Ammonia (R04666, EC 3.5.1.6). Catalysed by beta-ureidopropionase: 114357848.

## Further reactions
  L-Valine <=> 3-Methyl-2-oxobutanoic acid. L-Valine + 2-Oxoglutarate <=> 3-Methyl-2-oxobutanoic acid + L-Glutamate (R01214, EC 2.6.1.42). Catalysed by branched-chain amino acid aminotransferase: Bcat (114349913).
  L-Aspartate => beta-Alanine. L-Aspartate <=> beta-Alanine + CO2 (R00489, EC 4.1.1.11). Catalysed by sulfinoalanine decarboxylase / aspartate 1-decarboxylase: black (114365621).
  3-Aminopropanal => beta-Alanine. 3-Aminopropanal + NAD+ + H2O <=> beta-Alanine + NADH + H+ (R00904, EC 1.2.1.3). Catalysed by aldehyde dehydrogenase (NAD+): Aldh (114354204), 114357983, 114357984.
  Pantetheine => Pantetheine 4'-phosphate. ATP + Pantetheine <=> ADP + Pantetheine 4'-phosphate (R02971, EC 2.7.1.33). Catalysed by type II pantothenate kinase: fbl, 114363532.
  N-((R)-Pantothenoyl)-L-cysteine => (R)-4'-Phosphopantothenoyl-L-cysteine. ATP + N-((R)-Pantothenoyl)-L-cysteine <=> ADP + (R)-4'-Phosphopantothenoyl-L-cysteine (R04391, EC 2.7.1.33). Catalysed by type II pantothenate kinase: fbl, 114363532.

The pathway described above: Pantothenate and CoA biosynthesis - Ostrinia furnacalis (Asian corn borer)
KEGG pathway ofu00770
Class: Metabolism > Metabolism of cofactors and vitamins

## Modules complete in this genome
  Pyrimidine degradation, uracil => beta-alanine, thymine => 3-aminoisobutanoate (M00046)
  Coenzyme A biosynthesis, pantothenate => CoA (M00120)
